Biotin biosynthesis in Halopseudomonas laoshanensis

Class: Cofactor biosynthesis. Proteins placed by automatic annotation (unreviewed entries).

Sub-pathway: 7,8-diaminononanoate from 8-amino-7-oxononanoate (SAM route)
Step 1 of 1: adenosylmethionine--8-amino-7-oxononanoate transaminase (EC 2.6.1.62). Genes: bioA (DT594_18545, A0A7V7GM75)
  (8S)-8-amino-7-oxononanoate + S-adenosyl-L-methionine = S-adenosyl-4-methylsulfanyl-2-oxobutanoate + (7R,8S)-7,8-diammoniononanoate [RHEA:16861]

Sub-pathway: biotin from 7,8-diaminononanoate
Step 1 of 2: dethiobiotin synthase (EC 6.3.3.3). Genes: bioD (DT594_16020, A0A7V7GSU6)
  (7R,8S)-7,8-diammoniononanoate + CO2 + ATP = (4R,5S)-dethiobiotin + ADP + phosphate + 3 H(+) [RHEA:15805]
Step 2 of 2: biotin synthase (EC 2.8.1.6). Genes: bioB (DT594_16000, A0A7V7KVE4)
  (4R,5S)-dethiobiotin + (sulfur carrier)-SH + 2 reduced [2Fe-2S]-[ferredoxin] + 2 S-adenosyl-L-methionine = (sulfur carrier)-H + biotin + 2 5'-deoxyadenosine + 2 L-methionine + 2 oxidized [2Fe-2S]-[ferredoxin] [RHEA:22060]

Not placed at a step:
Member: malonyl-[acyl-carrier protein] O-methyltransferase (EC 2.1.1.197). Genes: bioC (DT594_16015, A0A7V7GR92)
  malonyl-[ACP] + S-adenosyl-L-methionine = malonyl-[ACP] methyl ester + S-adenosyl-L-homocysteine [RHEA:17105]
Member: 8-amino-7-oxononanoate synthase (EC 2.3.1.47). Genes: bioF (DT594_16005, A0A7V7KUG6)
  6-carboxyhexanoyl-[ACP] + L-alanine + H(+) = (8S)-8-amino-7-oxononanoate + holo-[ACP] + CO2 [RHEA:42288]
